Pathway: Lysine biosynthesis - Burkholderia vietnamiensis G4
KEGG pathway bvi00300
Organism: Burkholderia vietnamiensis G4 (Prokaryotes > Bacteria > Betaproteobacteria > Burkholderia)
Derived from the reference map by orthology, which does not show that the pathway is active here.
Class: Metabolism > Amino acid metabolism

Lysine biosynthesis, succinyl-DAP pathway, aspartate => lysine (module M00016, complete in this genome)
Step 1: L-Aspartate => 4-Phospho-L-aspartate. ATP + L-Aspartate <=> ADP + 4-Phospho-L-aspartate (R00480, EC 2.7.2.4). Catalysed by aspartate kinase: Bcep1808_1976.
Step 2: 4-Phospho-L-aspartate => L-Aspartate 4-semialdehyde. L-Aspartate 4-semialdehyde + Orthophosphate + NADP+ <=> 4-Phospho-L-aspartate + NADPH + H+ (R02291, EC 1.2.1.11). Catalysed by aspartate-semialdehyde dehydrogenase: Bcep1808_4458.
Step 3: L-Aspartate 4-semialdehyde => (2S,4S)-4-Hydroxy-2,3,4,5-tetrahydrodipicolinate. L-Aspartate 4-semialdehyde + Pyruvate <=> (2S,4S)-4-Hydroxy-2,3,4,5-tetrahydrodipicolinate + H2O (R10147, EC 4.3.3.7). Catalysed by 4-hydroxy-tetrahydrodipicolinate synthase: Bcep1808_2174, Bcep1808_3037, Bcep1808_1425.
Step 4: (2S,4S)-4-Hydroxy-2,3,4,5-tetrahydrodipicolinate => 2,3,4,5-Tetrahydrodipicolinate. 2,3,4,5-Tetrahydrodipicolinate + NAD+ + H2O <=> (2S,4S)-4-Hydroxy-2,3,4,5-tetrahydrodipicolinate + NADH + H+ (R04198, EC 1.17.1.8). Catalysed by 4-hydroxy-tetrahydrodipicolinate reductase: Bcep1808_0619. Alternatively: 2,3,4,5-Tetrahydrodipicolinate + NADP+ + H2O <=> (2S,4S)-4-Hydroxy-2,3,4,5-tetrahydrodipicolinate + NADPH + H+ (R04199, EC 1.17.1.8). Catalysed by 4-hydroxy-tetrahydrodipicolinate reductase: Bcep1808_0619.
Step 5: 2,3,4,5-Tetrahydrodipicolinate => N-Succinyl-2-L-amino-6-oxoheptanedioate. Succinyl-CoA + 2,3,4,5-Tetrahydrodipicolinate + H2O <=> CoA + N-Succinyl-2-L-amino-6-oxoheptanedioate (R04365, EC 2.3.1.117). Catalysed by 2,3,4,5-tetrahydropyridine-2,6-dicarboxylate N-succinyltransferase: Bcep1808_1936.
Step 6: N-Succinyl-2-L-amino-6-oxoheptanedioate <=> N-Succinyl-LL-2,6-diaminoheptanedioate. N-Succinyl-LL-2,6-diaminoheptanedioate + 2-Oxoglutarate <=> N-Succinyl-2-L-amino-6-oxoheptanedioate + L-Glutamate (R04475, EC 2.6.1.17). Catalysed by acetylornithine/N-succinyldiaminopimelate aminotransferase: Bcep1808_2569; N-succinyldiaminopimelate aminotransferase: Bcep1808_1935.
Step 7: N-Succinyl-LL-2,6-diaminoheptanedioate => LL-2,6-Diaminoheptanedioate. N-Succinyl-LL-2,6-diaminoheptanedioate + H2O <=> Succinate + LL-2,6-Diaminoheptanedioate (R02734, EC 3.5.1.18). Catalysed by succinyl-diaminopimelate desuccinylase: Bcep1808_1938.
Step 8: LL-2,6-Diaminoheptanedioate <=> meso-2,6-Diaminoheptanedioate (R02735, EC 5.1.1.7). Catalysed by diaminopimelate epimerase: Bcep1808_3168.
Step 9: meso-2,6-Diaminoheptanedioate => L-Lysine. meso-2,6-Diaminoheptanedioate <=> L-Lysine + CO2 (R00451, EC 4.1.1.20). Catalysed by diaminopimelate decarboxylase: Bcep1808_5368, Bcep1808_5759.

Further reactions
- 2-Oxoadipate <=> L-2-Aminoadipate. L-2-Aminoadipate + 2-Oxoglutarate <=> 2-Oxoadipate + L-Glutamate (R01939, EC 2.6.1.39). Catalysed by 2-aminoadipate transaminase: Bcep1808_2438, Bcep1808_4016, Bcep1808_6686.
- meso-2,6-Diaminoheptanedioate => UDP-N-acetylmuramoyl-L-alanyl-gamma-D-glutamyl-meso-2,6-diaminopimelate. ATP + UDP-N-acetylmuramoyl-L-alanyl-D-glutamate + meso-2,6-Diaminoheptanedioate <=> ADP + Orthophosphate + UDP-N-acetylmuramoyl-L-alanyl-gamma-D-glutamyl-meso-2,6-diaminopimelate (R02788, EC 6.3.2.13). Catalysed by UDP-N-acetylmuramoyl-L-alanyl-D-glutamate--2,6-diaminopimelate ligase: Bcep1808_0530.
- UDP-N-acetylmuramoyl-L-alanyl-gamma-D-glutamyl-meso-2,6-diaminopimelate => UDP-N-acetylmuramoyl-L-alanyl-D-glutamyl-6-carboxy-L-lysyl-D-alanyl-D-alanine. ATP + UDP-N-acetylmuramoyl-L-alanyl-gamma-D-glutamyl-meso-2,6-diaminopimelate + D-Alanyl-D-alanine <=> ADP + Orthophosphate + UDP-N-acetylmuramoyl-L-alanyl-D-glutamyl-6-carboxy-L-lysyl-D-alanyl-D-alanine (R04617, EC 6.3.2.10). Catalysed by UDP-N-acetylmuramoyl-tripeptide--D-alanyl-D-alanine ligase: Bcep1808_0531.
- L-Homoserine <=> L-Aspartate 4-semialdehyde. L-Homoserine + NAD+ <=> L-Aspartate 4-semialdehyde + NADH + H+ (R01773, EC 1.1.1.3). Catalysed by homoserine dehydrogenase: Bcep1808_1781.
- L-Homoserine <=> L-Aspartate 4-semialdehyde. L-Homoserine + NADP+ <=> L-Aspartate 4-semialdehyde + NADPH + H+ (R01775, EC 1.1.1.3). Catalysed by homoserine dehydrogenase: Bcep1808_1781.

Modules complete in this genome
- Lysine biosynthesis, succinyl-DAP pathway, aspartate => lysine (M00016)
